Organism: Zea mays
Source: MaizeCyc Gramene table (computationally predicted pathway/genome database)

Reaction steps:
1. glycerone phosphate + D-glyceraldehyde 3-phosphate <=> β-D-fructofuranose 1,6-bisphosphate (EC 4.1.2.13)
   enzyme: fructose-bisphosphate aldolase, encoded by GBWI-50684, GBWI-50683, GBWI-62165, GBWI-62166
   enzyme: Fructose-bisphosphate aldolase, encoded by GBWI-52535, GBWI-54427, GBWI-75456, GBWI-57142, GBWI-66886, GBWI-73754, GBWI-66009
   enzyme: Phosphogluconate dehydrogenase (decarboxylating), encoded by GBWI-62699, GBWI-62698
   enzyme: fructose-bisphosphate aldolase-2 (SFBA-2), encoded by GBWI-72173, GBWI-48653
   follows step 9
2. β-D-fructofuranose 1,6-bisphosphate + H2O => β-D-fructofuranose 6-phosphate + phosphate (EC 3.1.3.11; location: periplasm (sensu Gram-negative Bacteria), cytosol)
   enzyme: Fructose-bisphosphatase, encoded by GBWI-83233, GBWI-55686, GBWI-75675, GBWI-52808
3. β-D-fructofuranose 6-phosphate + D-glyceraldehyde 3-phosphate <=> D-erythrose 4-phosphate + D-xylulose 5-phosphate (EC 2.2.1.1)
   enzyme: Transketolase, encoded by GBWI-79238, GBWI-51674
4. D-xylulose 5-phosphate <=> D-ribulose 5-phosphate (EC 5.1.3.1)
   enzyme: Ribulose-phosphate 3-epimerase, encoded by GBWI-82639, GBWI-59619, GBWI-53910
   follows step 12
5. D-ribulose 5-phosphate + ATP => H+ + D-ribulose-1,5-bisphosphate + ADP (EC 2.7.1.19)
   enzyme: Small monomeric GTPase, encoded by GBWI-57082, GBWI-75371
   enzyme: phosphoribulokinase, encoded by GBWI-83885, GBWI-68092, GBWI-49415
   enzyme: Uridine kinase, encoded by GBWI-71046, GBWI-85525, GBWI-77885, GBWI-85524, GBWI-68025, GBWI-73028, GBWI-65949
   enzyme: Phosphoribulokinase, encoded by GBWI-65707
   enzyme: Uracil phosphoribosyltransferase, encoded by GBWI-80648
   follows step 13
6. D-ribulose-1,5-bisphosphate + CO2 + H2O => 2 3-phospho-D-glycerate + 2 H+ (EC 4.1.1.39)
   enzyme: Ribulose-bisphosphate carboxylase, encoded by GBWI-61388, GBWI-82781, GBWI-85760, GBWI-71855, GBWI-48167, GBWI-63891, GBWI-61335, GBWI-80886, GBWI-79762
   enzyme: ribulose-bisphosphate carboxylase, encoded by GBWI-85860, GBWI-74856, GBWI-51865, GBWI-70982, GBWI-74850, GBWI-86436, GBWI-62836
7. 3-phospho-D-glycerate + ATP <=> 3-phospho-D-glyceroyl phosphate + ADP (EC 2.7.2.3)
   enzyme: phosphoglycerate kinase, encoded by GBWI-80185, GBWI-78257, GBWI-61719, GBWI-87037, GBWI-51088, GBWI-82622, GBWI-72301, GBWI-82977, GBWI-71321
   enzyme: Phosphoglycerate kinase, encoded by GBWI-53045, GBWI-66314, GBWI-86514, GBWI-76031, GBWI-78575, GBWI-56049, GBWI-87302, GBWI-62311, GBWI-83467, GBWI-62969
   enzyme: phosphoglycerate kinase 1 (PGK-1) M-enriched, encoded by GBWI-63695
8. 3-phospho-D-glyceroyl phosphate + NADPH + H+ => D-glyceraldehyde 3-phosphate + phosphate + NADP+ (EC 1.2.1.13)
   enzyme: Glyceraldehyde-3-phosphate dehydrogenase (NADP(+)) (phosphorylating), encoded by GBWI-78652
   enzyme: Glyceraldehyde-3-phosphate dehydrogenase (phosphorylating), encoded by GBWI-50175, GBWI-50170, GBWI-50180, GBWI-82358
9. D-glyceraldehyde 3-phosphate <=> glycerone phosphate (EC 5.3.1.1)
   enzyme: triose-phosphate isomerase, encoded by GBWI-56311, GBWI-60259, GBWI-55426, GBWI-73997, GBWI-51253, GBWI-85703, GBWI-58098
   enzyme: Triose-phosphate isomerase, encoded by GBWI-57384, GBWI-80745, GBWI-72114, GBWI-87870, GBWI-54535, GBWI-84496, GBWI-73593, GBWI-59804
10. D-sedoheptulose 1,7-bisphosphate <=> glycerone phosphate + D-erythrose 4-phosphate (EC 4.1.2.13)
   no enzyme is linked to this step in the database
11. H2O + D-sedoheptulose 1,7-bisphosphate => D-sedoheptulose 7-phosphate + phosphate (EC 3.1.3.37)
   enzyme: Sedoheptulose-bisphosphatase, encoded by GBWI-75759
12. D-sedoheptulose 7-phosphate + D-glyceraldehyde 3-phosphate <=> D-ribose 5-phosphate + D-xylulose 5-phosphate (EC 2.2.1.1)
   enzyme: Transketolase, encoded by GBWI-79238, GBWI-51674
13. D-ribose 5-phosphate <=> D-ribulose 5-phosphate (EC 5.3.1.6)
   enzyme: Ribose-5-phosphate isomerase, encoded by GBWI-87646, GBWI-77136, GBWI-64595, GBWI-71797, GBWI-79789, GBWI-84828, GBWI-87644, GBWI-58037

Genes (103): GBWI-50684, GBWI-52535, GBWI-54427, GBWI-75456, GBWI-62699, GBWI-62698, GBWI-50683, GBWI-62165, GBWI-57142, GBWI-66886, GBWI-72173, GBWI-48653, GBWI-73754, GBWI-62166, GBWI-66009, GBWI-83233, GBWI-55686, GBWI-75675, GBWI-52808, GBWI-79238, GBWI-51674, GBWI-82639, GBWI-59619, GBWI-53910, GBWI-57082, GBWI-83885, GBWI-71046, GBWI-65707, GBWI-85525, GBWI-68092, GBWI-77885, GBWI-85524, GBWI-68025, GBWI-75371, GBWI-73028, GBWI-80648, GBWI-49415, GBWI-65949, GBWI-61388, GBWI-85860, GBWI-82781, GBWI-85760, GBWI-74856, GBWI-71855, GBWI-48167, GBWI-63891, GBWI-61335, GBWI-80886, GBWI-51865, GBWI-70982, GBWI-74850, GBWI-79762, GBWI-86436, GBWI-62836, GBWI-80185, GBWI-53045, GBWI-66314, GBWI-78257, GBWI-63695, GBWI-86514, GBWI-76031, GBWI-61719, GBWI-87037, GBWI-78575, GBWI-56049, GBWI-87302, GBWI-51088, GBWI-82622, GBWI-62311, GBWI-72301, GBWI-82977, GBWI-71321, GBWI-83467, GBWI-62969, GBWI-78652, GBWI-50175, GBWI-50170, GBWI-50180, GBWI-82358, GBWI-56311, GBWI-57384, GBWI-80745, GBWI-72114, GBWI-87870, GBWI-60259, GBWI-55426, GBWI-73997, GBWI-54535, GBWI-51253, GBWI-85703, GBWI-84496, GBWI-73593, GBWI-58098, GBWI-59804, GBWI-75759, GBWI-87646, GBWI-77136, GBWI-64595, GBWI-71797, GBWI-79789, GBWI-84828, GBWI-87644, GBWI-58037

This is the pathway Calvin-Benson-Bassham cycle

Identifier: CALVIN-PWY
Synonyms: photosynthetic dark reactions; photosynthetic CO2 fixation; reductive pentose phosphate pathway; Calvin cycle; photosynthesis - dark reaction; carbon fixation; Calvin-Benson cycle
Pathway class: Autotrophic CO2 Fixation; Sugar Biosynthesis
Evidence in the reference record: computational

Summary (from the reference record of this pathway):
General Information: Rubisco (ribulose bisphosphate carboxylase/oxygenase) is a bifunctional enzyme that catalyzes both the carboxylation and oxygenation of D-ribulose-1,5-bisphosphate (RuBP). The carboxylation process is generally known as CO2 fixation (this pathway) whereas the oxygenation process is known as photorespiration (photorespiration). This pathway is the only pathway in plants that can catalyze the net fixation of CO2. Indeed, globally through the action of the metabolic process, three molecules CO2 are combined along with one Pi into a three-carbon sugar phosphate (D-glyceraldehyde 3-phosphate and glycerone phosphate, which interconvert and are also known as triose-P). This cycle occurs in the stroma of the chloroplasts. It is composed of 13 reactions catalyzed by 11 enzymes. The pathway has three distinct phases: (i) one of the major steps of the pathway is the carboxylation of RuBP by Rubisco into two molecules of 3-phospho-D-glycerate; (ii) the reduction of 3-phospho-D-glycerate into triose-P; and (iii) the regeneration of the primary acceptor RuBP. As a result, it takes three turns of the cycle to generate one net molecule of triose-P. This triose-P can have several fates: it can be used (i) to generate more RuBP (five turns of the cycle will generate an additional RuBP molecule if triose-P is reinvested); (ii) to produce starch in the chloroplast (see starch biosynthesis); (iii) to produce sucrose (see PWYQT-4428); or (iv) to be converted into 3-phospho-D-glycerate, thereby generating ATP and reductant [NAD(P)H] (Note: the latter two conversions occur in the cytosol and require triose-P to be exported from the chloroplast via the phosphate translocator in exchange from Pi from the cytosol). The Calvin cycle has many regulatory points of control, some of which are reviewed in. Three factors will be noted here that determine the rate of cycling of the pathway: (i) the rate of utilization of triose-P for the synthesis of carbohydrates and other compounds, (ii) light by way of the electron transport at the level of the redox regulation by the thioredoxin system, the modulation of enzymatic activity by NADPH and ATP, and changes in stromal pH and Mg2+; and (iii) the regulation of Rubisco by CO2 (of which the regulation by CPDQT-10 is an element; see CA1P biosynthesis).
